One subsystem of EMBL GEMs Halonatronum saccharophilum DSM 13868, a genome-scale metabolic model of Halonatronum saccharophilum DSM 13868: 7 reactions and 5 genes.
The model file names no subsystems; reactions are grouped by the subsystem or pathway that their identifiers have in BiGG, VMH, KEGG or MetaCyc, so a group may be only a fragment of its pathway.

- CoA + H2O -> 2 H+ + Pantetheine 4'-phosphate + Adenosine 3',5'-bisphosphate in the cytosol. Acyl Carrier Protein Synthase (EC 3.6.1.-), encoded by WP_027339259.1.
- 4-Amino-5-hydroxymethyl-2-methylpyrimidine + CTP -> 4-Amino-2-methyl-5-phosphomethylpyrimidine + CDP + H+ in the cytosol. Hydroxymethylpyrimidine kinase (CTP), encoded by WP_027340693.1.
- 4-Amino-5-hydroxymethyl-2-methylpyrimidine + UTP -> 4-Amino-2-methyl-5-phosphomethylpyrimidine + H+ + UDP in the cytosol. Hydroxymethylpyrimidine kinase (UTP), encoded by WP_027340693.1.
- 4-Amino-5-hydroxymethyl-2-methylpyrimidine + GTP -> 4-Amino-2-methyl-5-phosphomethylpyrimidine + GDP + H+ in the cytosol. Hydroxymethylpyrimidine kinase (GTP), encoded by WP_027340693.1.
- 2-C-methyl-D-erythritol 2,4-cyclodiphosphate + H+ + Ferredoxin (reduced form 4:2) -> 1-hydroxy-2-methyl-2-(E)-butenyl 4-diphosphate + H2O + Ferredoxin (oxidized form 4:2) in the cytosol. 2C-methyl-D-erythritol 2,4 cyclodiphosphate dehydratase, encoded by WP_027338733.1.
- FADH2 + H+ + 5,10-Methylenetetrahydrofolate -> 5-Methyltetrahydrofolate + FAD in the cytosol. 5,10-methylenetetrahydrofolate reductase (FADH2) (EC 1.7.99.5), encoded by WP_027340293.1.
- D-4'-Phosphopantothenate + CTP + L-Cysteine -> N-((R)-4-Phosphopantothenoyl)-L-cysteine + CDP + H+ + Phosphate in the cytosol. Phosphopantothenate-cysteine ligase (EC 6.3.2.5), encoded by WP_027340743.1.

Subsystem: Vitamins and Cofactor Biosynthesis